Arginine biosynthesis - Sellimonas catena
KEGG pathway scaz00220
Organism: Sellimonas catena (Prokaryotes > Bacteria > Clostridia > Sellimonas)
Projected from a reference pathway through KEGG orthologs, so not all of it need apply to this organism.
Only part of this genome's gene assignments is listed here.
Class: Metabolism > Amino acid metabolism

## Ornithine-ammonia cycle (module M00978, partly present)
(1) Ammonia => L-Glutamine. ATP + L-Glutamate + Ammonia <=> ADP + Orthophosphate + L-Glutamine (R00253, EC 6.3.1.2). Catalysed by glutamine synthetase: ACI3DN_00695.
(2) L-Glutamine => Carbamoyl phosphate. 2 ATP + L-Glutamine + HCO3- + H2O <=> 2 ADP + Orthophosphate + L-Glutamate + Carbamoyl phosphate (R00575, EC 6.3.5.5). Catalysed by carbamoyl-phosphate synthase large subunit: carB (ACI3DN_14190); carbamoyl-phosphate synthase small subunit: ACI3DN_14195.
(3) Carbamoyl phosphate => L-Citrulline. Reaction R01398.
(4) L-Citrulline => N-(L-Arginino)succinate. ATP + L-Citrulline + L-Aspartate <=> AMP + Diphosphate + N-(L-Arginino)succinate (R01954, EC 6.3.4.5). Catalysed by argininosuccinate synthase: ACI3DN_18300.
(5) N-(L-Arginino)succinate => L-Arginine. N-(L-Arginino)succinate <=> Fumarate + L-Arginine (R01086, EC 4.3.2.1). Catalysed by argininosuccinate lyase: argH (ACI3DN_17525).
(6) L-Arginine => CO2 + Ammonia. Reaction R13308.

## Further reactions
  N-Acetyl-L-glutamate => N-Acetyl-L-glutamate 5-phosphate. ATP + N-Acetyl-L-glutamate <=> ADP + N-Acetyl-L-glutamate 5-phosphate (R02649, EC 2.7.2.8). Catalysed by acetylglutamate kinase: argB (ACI3DN_18280).
  N-Acetyl-L-glutamate 5-phosphate => N-Acetyl-L-glutamate 5-semialdehyde. N-Acetyl-L-glutamate 5-semialdehyde + Orthophosphate + NADP+ <=> N-Acetyl-L-glutamate 5-phosphate + NADPH + H+ (R03443, EC 1.2.1.38). Catalysed by N-acetyl-gamma-glutamyl-phosphate reductase: argC (ACI3DN_18295).
  L-Glutamate <=> Ammonia. L-Glutamate + NADP+ + H2O <=> 2-Oxoglutarate + Ammonia + NADPH + H+ (R00248, EC 1.4.1.4). Catalysed by glutamate dehydrogenase (NADP+): gdhA (ACI3DN_18115).
  L-Glutamine => Ammonia. L-Glutamine + H2O <=> L-Glutamate + Ammonia (R00256, EC 3.5.1.2, 6.3.5.5). Catalysed by glutaminase: glsA (ACI3DN_08395); carbamoyl-phosphate synthase large subunit: carB; carbamoyl-phosphate synthase small subunit: ACI3DN_14195.
  2-Oxoglutarate => L-Glutamate. L-Aspartate + 2-Oxoglutarate <=> Oxaloacetate + L-Glutamate (R00355, EC 2.6.1.1). Catalysed by aspartate aminotransferase: ACI3DN_12340.

## Modules complete in this genome
  Ornithine biosynthesis, glutamate => ornithine (M00028)
